Pathway: Wnt signaling pathway - Anolis carolinensis (green anole)
KEGG pathway acs04310
Organism: Anolis carolinensis (green anole) (Eukaryotes > Animals > Reptiles > Squamata)
The steps and any description are KEGG's general ones. This genome's genes are matched to them by orthology.
Class: Environmental Information Processing > Signal transduction

Wnt proteins are secreted morphogens that are required for basic developmental processes, such as cell-fate specification, progenitor-cell proliferation and the control of asymmetric cell division, in many different species and organs. There are at least three different Wnt pathways: the canonical pathway, the planar cell polarity (PCP) pathway and the Wnt/Ca2+ pathway. In the canonical Wnt pathway, the major effect of Wnt ligand binding to its receptor is the stabilization of cytoplasmic beta-catenin through inhibition of the bea-catenin degradation complex. Beta-catenin is then free to enter the nucleus and activate Wnt-regulated genes through its interaction with TCF (T-cell factor) family transcription factors and concomitant recruitment of coactivators. Planar cell polarity (PCP) signaling leads to the activation of the small GTPases RHOA (RAS homologue gene-family member A) and RAC1, which activate the stress kinase JNK (Jun N-terminal kinase) and ROCK (RHO-associated coiled-coil-containing protein kinase 1) and leads to remodelling of the cytoskeleton and changes in cell adhesion and motility. WNT-Ca2+ signalling is mediated through G proteins and phospholipases and leads to transient increases in cytoplasmic free calcium that subsequently activate the kinase PKC (protein kinase C) and CAMKII (calcium calmodulin mediated kinase II) and the phosphatase calcineurin.

## Interactions and regulation (reference wiring, genes placed by orthology)
* rspo1 group (rspo1, rspo2, rspo3, rspo4) is linked to lgr4/lgr5/lgr6 (relation type not given).
* rspo1 group inhibits rnf43.
* rnf43 inhibits fzd2 group (fzd2, fzd3, fzd4, fzd5, fzd8, fzd6, fzd7, fzd1, fzd10).
* fzd2 group acts indirectly on 103282927 [DVL].
* 103282927 [DVL] inhibits gsk3b.
* 103282927 [DVL] binds csnk2a1 group (csnk2a1, csnk2a2, csnk2b, 100566597 [CSNK2A]).
* gsk3b inhibits ctnnb1 by phosphorylation.
* ctnnb1 activates tcf7 group (tcf7, tcf7l1, tcf7l2, lef1, 100563899 [TCF7L2]).
* tcf7 group induces expression of myc, jun, fosl1, ccnd1/ccnd3, ppard and mmp7/100553835 [MMP7].
* porcn activates wnt2b group (wnt2b, wnt3, wnt3a, wnt4, wnt5a, wnt5b, wnt6, wnt7a, wnt7b, wnt8a, wnt8b, wnt9a, wnt9b, wnt10a, wnt11, wnt16, wnt1, 107982255 [WNT10]).
* wnt2b group activates fzd2 group and lrp6/lrp5.
* lrp6/lrp5 binds fzd2 group.
* cer1 inhibits wnt2b group.
* notum inhibits wnt2b group.
* serpinf1 inhibits lrp6/lrp5.
* sfrp1 group (sfrp1, sfrp2, frzb, sfrp5, 100566264 [SFRP2]) inhibits wnt2b group and fzd2 group.
* prkacb/prkaca binds psen1.
* prkacb/prkaca inhibits gsk3b.
* prkacb/prkaca phosphorylates ctnnb1.
* psen1 activates ctnnb1.
* csnk1a1 binds axin1/axin2 and ctnnb1.
* axin1/axin2 binds csnk1e, 103282927 [DVL], gsk3b, apc2/apc and ctnnb1.
* apc2/apc binds ctnnb1 and 103282927 [DVL].
* lzts2 inhibits ctnnb1.
* map3k7 phosphorylates nlk/100567618 [NLK].
* nlk/100567618 [NLK] inhibits tcf7 group by phosphorylation.
* chd8 inhibits ctnnb1.
* ruvbl1 binds tcf7 group and ctnnb1.
* smad4 activates tcf7 group.
* crebbp/ep300 binds tcf7 group.
* wif1 inhibits wnt2b group.
* dkk4/dkk2/dkk1 inhibits lrp6/lrp5.
* sost inhibits lrp6/lrp5.
* bambi/100553667 [BAMBI] activates lrp6/lrp5 and fzd2 group by binding.
* bambi/100553667 [BAMBI] activates 103282927 [DVL].
* apcdd1l/apcdd1 inhibits wnt2b group and lrp6/lrp5.
* nkd1 activates 103282927 [DVL].
* nkd1 inhibits 103282927 [DVL].
* 103282927 [DVL] acts indirectly on rac1/rac2/rac3.
* 103282927 [DVL] binds vangl2/vangl1 and prickle1 group (prickle1, prickle2, apex2, prickle4).
* prickle1 group binds vangl2/vangl1.
* rac1/rac2/rac3 activates mapk10/mapk8/mapk9.
* senp2 inhibits 103282927 [DVL].
* tp53 acts indirectly on siah1.
* siah1 binds cacybp and ctnnb1.
* cacybp binds skp1.
* skp1 binds tbl1x/tbl1xr1.
* tbl1x/tbl1xr1 binds apc2/apc.
* tbl1x/tbl1xr1 ubiquitinates ctnnb1.
* apc2/apc binds skp1.
* btrc/fbxw11 ubiquitinates ctnnb1.
* btrc/fbxw11 binds skp1.
* skp1 binds cul1.
* cul1 binds rbx1.
* ctnnbip1 inhibits ctnnb1.
* mcc inhibits ccar2.
* ccar2 inhibits sirt1.
* sirt1 inhibits ctnnb1.
* sox17 inhibits tcf7 group.
* ctbp1/ctbp2/100565422 [CTBP] inhibits tcf7 group.
* tle3 group (tle3, tle1, tle4, tle2, 100565868 [GRO]) inhibits tcf7 group.
* ctnnd2 inhibits tcf7 group.
* rhoa/100552508 [RHOA] acts indirectly on mapk10/mapk8/mapk9.
* rhoa/100552508 [RHOA] dissociates from daam1/daam2.
* rhoa/100552508 [RHOA] activates rock2.
* daam1/daam2 binds 103282927 [DVL].
* wnt11 activates fzd2 group.
* fzd2 group binds gpc4, ror1/ror2 and ryk.
* invs binds 103282927 [DVL].
* wnt5a/wnt5b activates fzd2 group.
* fzd2 group acts indirectly on plcb2 group (plcb2, plcb4, plcb1, plcb3).
* plcb2 group is linked to camk2d group (camk2d, camk2b, camk2g, camk2a), ppp3cc group (ppp3cc, ppp3ca, ppp3cb, ppp3r1) and prkca group (prkca, prkcb, prkcg, 103281881 [PRKCB]) via Calcium cation.
* ppp3cc group dephosphorylates nfatc1 group (nfatc1, nfatc2, nfatc3, nfatc4).

## Genes
* porcn (100567937): O-palmitoleoyl transferase [K00181; EC 2.3.1.250]
* wnt2b (100559857): wingless-type MMTV integration site family, member 2 [K00182]
* wnt3 (100555416): wingless-type MMTV integration site family, member 3 [K00312]
* wnt3a (100566878): wingless-type MMTV integration site family, member 3 [K00312]
* wnt4 (100567689): wingless-type MMTV integration site family, member 4 [K00408]
* wnt5a (100555653): wingless-type MMTV integration site family, member 5 [K00444]
* wnt5b (100562948): wingless-type MMTV integration site family, member 5 [K00444]
* wnt6 (100565609): wingless-type MMTV integration site family, member 6 [K00445]
* wnt7a (100553258): wingless-type MMTV integration site family, member 7 [K00572]
* wnt7b (100567981): wingless-type MMTV integration site family, member 7 [K00572]
* wnt8a (100558725): wingless-type MMTV integration site family, member 8 [K00714]
* wnt8b (100564473): wingless-type MMTV integration site family, member 8 [K00714]
* wnt9a (100554651): wingless-type MMTV integration site family, member 9 [K01064]
* wnt9b (100560587): wingless-type MMTV integration site family, member 9 [K01064]
* wnt10a (100556196): wingless-type MMTV integration site family, member 10 [K01357]
* 107982255: wingless-type MMTV integration site family, member 10 [K01357]
* wnt11 (100553134): wingless-type MMTV integration site family, member 11 [K01384]
* mmp7 (100553635): macrophage metalloelastase [K01397; EC 3.4.24.23]
* 100553835: matrilysin [K01397; EC 3.4.24.23]
* wnt16 (100553645): wingless-type MMTV integration site family, member 16 [K01558]
* cer1 (100558456): cerberus 1 [K01645]
* wif1 (100553712): WNT inhibitory factor 1 [K01691]
* apc2 (100559625): adenomatosis polyposis coli protein [K02085]
* apc (100561377): adenomatosis polyposis coli protein [K02085]
* ctnnb1 (100566951): catenin beta 1 [K02105]
* axin1 (100561864): axin 1 [K02157]
* dkk4 (100555233): dickkopf 1/2/4 [K02165]
* dkk2 (100557586): dickkopf 1/2/4 [K02165]
* dkk1 (100563482): dickkopf 1/2/4 [K02165]
* sfrp1 (100563691): secreted frizzled-related protein 1 [K02166]
* sfrp2 (100563804): secreted frizzled-related protein 2 [K02176]
* 100566264: secreted frizzled-related protein 2 [K02176]
* sfrp5 (100566157): secreted frizzled related protein 5 [K02222]
* fzd2 (100557034): frizzled 2 [K02235]
* fzd3 (100564418): frizzled 3 [K02329]
* 103282927: segment polarity protein dishevelled homolog DVL-2-like [K02353]
* fzd4 (100565823): frizzled 4 [K02354]
* fzd5 (100556214): frizzled 5/8 [K02375]
* fzd8 (100561698): frizzled 5/8 [K02375]
* fzd6 (100565631): frizzled 6 [K02376]
* fzd7 (100553922): frizzled 1/7 [K02432]
* fzd1 (100557234): frizzled 1/7 [K02432]
* tcf7 (100554608): transcription factor 7 (T-cell specific, HMG-box) [K02620]
* prkca (100554897): protein kinase C alpha [K02677; EC 2.7.11.13]
* fzd10 (100555932): frizzled 9/10 [K02842]
* lrp6 (100554684): LDL receptor related protein 6 [K03068]
* lrp5 (100566277): LDL receptor related protein 5 [K03068]
* gsk3b (100564023): glycogen synthase kinase 3 beta [K03083; EC 2.7.11.26]
* skp1 (100568037): S-phase kinase associated protein 1 [K03094]
* csnk2a1 (100564077): casein kinase 2 alpha 1 [K03097; EC 2.7.11.1]
* 100566597: casein kinase II subunit alpha [K03097; EC 2.7.11.1]
* csnk2a2 (100566912): casein kinase 2 alpha 2 [K03097; EC 2.7.11.1]
* csnk2b (100566091): casein kinase 2 beta [K03115]
* wnt1 (100562340): wingless-type MMTV integration site family, member 1 [K03209]
* nkd1 (100560132): naked cuticle homolog 1 [K03213]
* senp2 (100557880): SUMO1/sentrin/SMT3 specific peptidase 2 [K03345; EC 3.4.22.68]
* cul1 (100563024): cullin 1 [K03347]
* btrc (100555677): F-box and WD-40 domain protein 1/11 [K03362]
* fbxw11 (100566594): F-box and WD-40 domain protein 1/11 [K03362]
* rbx1 (100566553): ring-box 1 [K03868; EC 2.3.2.32]
* lgr5 (100567980): leucine-rich repeat-containing G protein-coupled receptor 5 [K04308]
* lgr4 (100564212): leucine-rich repeat-containing G protein-coupled receptor 4 [K04309]
* prkacb (100559138): protein kinase cAMP-activated catalytic subunit beta [K04345; EC 2.7.11.11]
* prkaca (103279522): cAMP-dependent protein kinase catalytic subunit alpha [K04345; EC 2.7.11.11]
* ppp3cc (100552158): protein phosphatase 3 catalytic subunit gamma [K04348; EC 3.1.3.16]
* ppp3ca (100555622): protein phosphatase 3 catalytic subunit alpha [K04348; EC 3.1.3.16]
* ppp3cb (100562089): protein phosphatase 3 catalytic subunit beta [K04348; EC 3.1.3.16]
* myc (100558533): v-myc avian myelocytomatosis viral oncogene homolog [K04377]
* axin2 (100553926): axin 2 [K04385]
* rac1 (100561917): ras-related C3 botulinum toxin substrate 1 (rho family, small GTP binding protein Rac1) [K04392]
* map3k7 (100554725): mitogen-activated protein kinase kinase kinase 7 [K04427; EC 2.7.11.25]
* mapk10 (100558211): mitogen-activated protein kinase 10 [K04440; EC 2.7.11.24]
* mapk8 (100561907): mitogen-activated protein kinase 8 [K04440; EC 2.7.11.24]
* mapk9 (100565814): mitogen-activated protein kinase 9 [K04440; EC 2.7.11.24]
* nfatc1 (100565300): nuclear factor of activated T-cells 1 [K04446]
* jun (100567718): Jun proto-oncogene, AP-1 transcription factor subunit [K04448]
* tp53 (103282543): cellular tumor antigen p53 [K04451]
* nlk (100560802): nemo like kinase [K04468; EC 2.7.11.24]
* 100567618: serine/threonine-protein kinase NLK2 [K04468; EC 2.7.11.24]
* tcf7l1 (100553130): transcription factor 7 like 1 [K04490]
* tcf7l2 (100561311): transcription factor 7 like 2 [K04491]
* 100563899: transcription factor 7-like 2 [K04491]
* lef1 (100556215): lymphoid enhancer binding factor 1 [K04492]
* ctnnbip1 (100551881): beta-catenin-interacting protein 1 (inhibitor of beta-catenin and Tcf-4) [K04493]
* chd8 (100559811): chromodomain helicase DNA binding protein 8 [K04494; EC 5.6.2.-]
* sox17 (100558619): SRY-box 17 [K04495]
* ctbp1 (100557253): C-terminal binding protein 1 [K04496; EC 1.1.1.428]
* ctbp2 (100558730): C-terminal binding protein 2 [K04496; EC 1.1.1.428]
* 100565422: C-terminal-binding protein 2 [K04496; EC 1.1.1.428]
* tle3 (100558179): groucho [K04497]
* tle1 (100564704): groucho [K04497]
* tle4 (100565159): groucho [K04497]
* tle2 (100565671): groucho [K04497]
* 100565868: groucho [K04497]
* crebbp (100563301): CREB binding protein [K04498; EC 2.3.1.48]
* ep300 (100566746): E1A binding protein p300 [K04498; EC 2.3.1.48]
* ruvbl1 (100567576): RuvB-like protein 1 [K04499; EC 5.6.2.4]
* smad4 (100552093): SMAD family member 4 [K04501]
* fosl1 (100552821): FosB proto-oncogene, AP-1 transcription factor subunit [K04502]
* ccnd1 (100563772): cyclin D1 [K04503]
* ppard (100552327): peroxisome proliferator activated receptor delta [K04504]
* psen1 (100553615): presenilin 1 [K04505; EC 3.4.23.-]
* siah1 (100555807): siah E3 ubiquitin protein ligase 1 [K04506; EC 2.3.2.27]
* cacybp (100553570): calcyclin binding protein [K04507]
* tbl1x (100559453): transducin (beta)-like 1 [K04508]
* tbl1xr1 (100564905): transducin (beta)-like 1 [K04508]
* vangl2 (100558511): vang-like [K04510]
* vangl1 (100565559): vang-like [K04510]
* prickle1 (100556833): prickle [K04511]
* prickle2 (100560390): prickle [K04511]
* apex2 (100567894): prickle [K04511]
* prickle4 (103278706): prickle [K04511]
* daam1 (100556655): dishevelled associated activator of morphogenesis 1 [K04512]
* daam2 (100562406): dishevelled associated activator of morphogenesis 2 [K04512]
* 100552508: transforming protein RhoA [K04513]
* rhoa (100566989): ras homolog family member A [K04513]
* camk2d (100552004): calcium/calmodulin dependent protein kinase II delta [K04515; EC 2.7.11.17]
* camk2b (100554504): calcium/calmodulin dependent protein kinase II beta [K04515; EC 2.7.11.17]
* camk2g (100562492): calcium/calmodulin dependent protein kinase II gamma [K04515; EC 2.7.11.17]
* camk2a (100563784): calcium/calmodulin dependent protein kinase II alpha [K04515; EC 2.7.11.17]
* celsr1 (100557297): cadherin EGF LAG seven-pass G-type receptor 1 [K04600]
* celsr2 (100554355): cadherin EGF LAG seven-pass G-type receptor 2 [K04601]
* celsr3 (100557809): cadherin EGF LAG seven-pass G-type receptor 3 [K04602]
* ror1 (100560122): receptor tyrosine kinase like orphan receptor 1 [K05122; EC 2.7.10.1]
* ror2 (100554214): receptor tyrosine kinase like orphan receptor 2 [K05123; EC 2.7.10.1]
* ryk (100555132): receptor-like tyrosine kinase [K05128; EC 2.7.10.1]
* plcb2 (100551754): phospholipase C beta 2 [K05858; EC 3.1.4.11]
* plcb4 (100560758): phospholipase C beta 4 [K05858; EC 3.1.4.11]
* plcb1 (100566853): phospholipase C beta 1 [K05858; EC 3.1.4.11]
* plcb3 (100567752): phospholipase C beta 3 [K05858; EC 3.1.4.11]
* ppp3r1 (100561213): protein phosphatase 3 regulatory subunit B, alpha [K06268]
* rac2 (100557692): ras-related C3 botulinum toxin substrate 2 (rho family, small GTP binding protein Rac2) [K07860]
* rac3 (100568092): ras-related C3 botulinum toxin substrate 3 (rho family, small GTP binding protein Rac3) [K07861]
* gpc4 (100561731): glypican 4 [K08110]
* lgr6 (100555339): leucine-rich repeat-containing G protein-coupled receptor 6 [K08399]
* csnk1a1 (100556569): casein kinase 1 alpha 1 [K08957; EC 2.7.11.1]
* csnk1e (100557587): casein kinase 1 epsilon [K08960; EC 2.7.11.1]
* ccnd3 (100566165): cyclin D3 [K10152]
* 100553667: BMP and activin membrane-bound inhibitor [K10162]
* bambi (100554299): BMP and activin membrane-bound inhibitor [K10162]
* sirt1 (100564010): sirtuin 1 [K11411; EC 2.3.1.286]
* rnf43 (103281703): E3 ubiquitin-protein ligase RNF43 [K15694; EC 2.3.2.27]
* sost (100555145): sclerostin [K16834]
* nfatc2 (100556205): nuclear factor of activated T-cells 2 [K17332]
* nfatc3 (100561893): nuclear factor of activated T-cells 3 [K17333]
* nfatc4 (100563159): nuclear factor of activated T-cells 4 [K17334]
* rock2 (100562729): Rho associated coiled-coil containing protein kinase 2 [K17388; EC 2.7.11.39]
* rspo1 (100554905): R-spondin 1 [K19471]
* serpinf1 (100556536): serpin family F member 1 [K19614]
* invs (100566170): inversin [K19626]
* prkcb (100565082): protein kinase C beta type [K19662; EC 2.7.11.13]
* 103281881: protein kinase C beta type [K19662; EC 2.7.11.13]
* prkcg (100559682): protein kinase C gamma [K19663; EC 2.7.11.13]
* notum (100564438): O-palmitoleoyl-L-serine hydrolase [K19882; EC 3.1.1.98]
* ankrd6 (100559038): ankyrin repeat domain-containing protein 6 [K21435]
* ccn4 (100555792): WNT1 inducible signaling pathway protein 1 [K22471]
* rspo2 (100563273): R-spondin 2 [K23097]
* rspo3 (100552492): R-spondin 3 [K23098]
* rspo4 (100561126): R-spondin 4 [K23099]
* cby1 (100563407): protein chibby 1 [K23402]
* ctnnd2 (103278582): catenin delta-2 [K23491]
* frzb (100559405): secreted frizzled-related protein 3 [K25481]
* ccdc88c (100561801): protein Daple [K25811]
* apcdd1l (100556259): protein APCDD1 [K25812]
* apcdd1 (100558168): protein APCDD1 [K25812]
* ccar2 (100552552): cell cycle and apoptosis regulator protein 2 [K25816]
* lzts2 (100557308): leucine zipper putative tumor suppressor 2 [K26471]
* mcc (100562164): colorectal mutant cancer protein [K26734]
